Organism: Spirodela polyrhiza
Source: SpirodelaCyc enzyme list, placed on PMN pathways by enzyme name (computationally predicted pathway/genome database)

Reaction steps:
1. L-glutamine + 2-oxoglutarate + NADH + H+ => 2 L-glutamate + NAD+ (EC 1.4.1.14)
   enzyme: glutamate synthase, encoded by SPIPO26G0016900

Genes (1): SPIPO26G0016900

Pathway name: L-glutamate biosynthesis IV

Identifier: GLUGLNSYN-PWY
Synonyms: L-glutamate biosynthesis from L-glutamine
Pathway class: L-glutamate Biosynthesis
Part of: ammonia assimilation cycle I
Linked pathways: L-glutamine -> L-glutamine biosynthesis I
Evidence in the reference record: author statement, computational

Summary (from the reference record of this pathway):
Glutamate synthase (glutamine-oxoglutarate aminotransferase, GOGAT) is an important enzyme involved in ammonia (nitrogen) assimilation. Arabidopsis, like many other plants, has both NADH-dependent and Ferredoxin-dependent GOGAT (Fd-GOGAT). The ferredoxin-dependent GOGAT is the predominant form found in Arabidopsis (glutamate biosynthesis V).
